A KEGG organism pathway
Organism: Celeribacter baekdonensis (Prokaryotes > Bacteria > Alphaproteobacteria > Celeribacter)
Projected from a reference pathway through KEGG orthologs, so not all of it need apply to this organism.
Only part of this genome's gene assignments is listed here.

## Interactions and regulation (reference wiring, genes placed by orthology)
  Key: -> activation, -| inhibition, => induced expression, =| repressed expression, --- binding, -+- dissociation, ..> indirect effect, -/- lost interaction, ... state change.
  DA792_06825 [cckA] -> DA792_08530 [chpT] (phosphorylation)

## Genes
  DA792_09310: endopeptidase La [K01338; EC 3.4.21.53]
  clpP (DA792_10350): ATP-dependent Clp protease, protease subunit [K01358; EC 3.4.21.92]
  DA792_17060: chromosomal replication initiator protein DnaA [K02313]
  murG (DA792_10895): UDP-N-acetylglucosamine--N-acetylmuramyl-(pentapeptide) pyrophosphoryl-undecaprenol N-acetylglucosamine transferase [K02563; EC 2.4.1.227]
  DA792_12145: hypothetical protein [K02651]
  DA792_12530: hypothetical protein [K02651]
  ftsW (DA792_10900): peptidoglycan glycosyltransferase [K03588; EC 2.4.99.28]
  ftsA (DA792_10855): cell division protein FtsA [K03590]
  rseP (DA792_08075): regulator of sigma E protease [K11749; EC 3.4.24.-]
  DA792_06825: hybrid sensor histidine kinase/response regulator [K13587; EC 2.7.13.3]
  DA792_08530: histidine phosphotransferase [K13588]

The pathway described above: Cell cycle - Caulobacter - Celeribacter baekdonensis
KEGG pathway cbak04112
Class: Cellular Processes > Cell growth and death
